Vitamins and Cofactor Biosynthesis in Microbacterium profundi Shh49
Subsystem of EMBL GEMs Microbacterium profundi Shh49, a genome-scale metabolic model of Microbacterium profundi Shh49. It holds 6 reactions and 4 genes.
The model file names no subsystems; reactions are grouped by the subsystem or pathway that their identifiers have in BiGG, VMH, KEGG or MetaCyc, so a group may be only a fragment of its pathway.

- CoA + H2O → 2 H+ + Pantetheine 4'-phosphate + Adenosine 3',5'-bisphosphate in the cytosol. Acyl Carrier Protein Synthase (EC 3.6.1.-), encoded by WP_033105297.1.
- 4-Amino-5-hydroxymethyl-2-methylpyrimidine + CTP → 4-Amino-2-methyl-5-phosphomethylpyrimidine + CDP + H+ in the cytosol. Hydroxymethylpyrimidine kinase (CTP), encoded by WP_084595838.1.
- 4-Amino-5-hydroxymethyl-2-methylpyrimidine + UTP → 4-Amino-2-methyl-5-phosphomethylpyrimidine + H+ + UDP in the cytosol. Hydroxymethylpyrimidine kinase (UTP), encoded by WP_084595838.1.
- 4-Amino-5-hydroxymethyl-2-methylpyrimidine + GTP → 4-Amino-2-methyl-5-phosphomethylpyrimidine + GDP + H+ in the cytosol. Hydroxymethylpyrimidine kinase (GTP), encoded by WP_084595838.1.
- 2-C-methyl-D-erythritol 2,4-cyclodiphosphate + H+ + Ferredoxin (reduced form 4:2) → 1-hydroxy-2-methyl-2-(E)-butenyl 4-diphosphate + H2O + Ferredoxin (oxidized form 4:2) in the cytosol. 2C-methyl-D-erythritol 2,4 cyclodiphosphate dehydratase, encoded by WP_033104639.1.
- D-4'-Phosphopantothenate + CTP + L-Cysteine → N-((R)-4-Phosphopantothenoyl)-L-cysteine + CDP + H+ + Phosphate in the cytosol. Phosphopantothenate-cysteine ligase (EC 6.3.2.5), encoded by WP_033105776.1.

Genes: WP_033105297.1, WP_084595838.1, WP_033104639.1, WP_033105776.1